Regulon: Rsa1.0_00269.1_g00004.1 targets
Species: Raphanus sativus
Database: PlantRegMap
Method: promoter motif matches that lie in conserved elements or pass the FunTFBS conservation filter

Targets with a functional binding site (FunTFBS) (18):
Rsa1.0_00083.1_g00022.1, Rsa1.0_00087.1_g00093.1, Rsa1.0_00189.1_g00014.1, Rsa1.0_00224.1_g00027.1, Rsa1.0_00279.1_g00005.1, Rsa1.0_00339.1_g00001.1, Rsa1.0_00390.1_g00008.1, Rsa1.0_00991.1_g00017.1, Rsa1.0_01209.1_g00001.1, Rsa1.0_01355.1_g00017.1, Rsa1.0_01889.1_g00005.1, Rsa1.0_01889.1_g00006.1, Rsa1.0_01949.1_g00008.1, Rsa1.0_01966.1_g00002.1, Rsa1.0_02051.1_g00005.1, Rsa1.0_02601.1_g00005.1, Rsa1.0_03347.1_g00001.1, Rsa1.0_03554.1_g00002.1

Targets with a motif in a conserved element (167):
Rsa1.0_00009.1_g00057.1, Rsa1.0_00009.1_g00058.1, Rsa1.0_00011.1_g00038.1, Rsa1.0_00017.1_g00083.1, Rsa1.0_00017.1_g00130.1, Rsa1.0_00018.1_g00004.1, Rsa1.0_00022.1_g00030.1, Rsa1.0_00022.1_g00045.1, Rsa1.0_00028.1_g00020.1, Rsa1.0_00031.1_g00023.1, Rsa1.0_00038.1_g00024.1, Rsa1.0_00038.1_g00034.1, Rsa1.0_00040.1_g00017.1, Rsa1.0_00040.1_g00056.1, Rsa1.0_00040.1_g00057.1, Rsa1.0_00043.1_g00027.1, Rsa1.0_00044.1_g00021.1, Rsa1.0_00044.1_g00022.1, Rsa1.0_00051.1_g00022.1, Rsa1.0_00055.1_g00012.1, Rsa1.0_00071.1_g00009.1, Rsa1.0_00071.1_g00034.1, Rsa1.0_00075.1_g00025.1, Rsa1.0_00081.1_g00017.1, Rsa1.0_00088.1_g00004.1,
Rsa1.0_00107.1_g00013.1, Rsa1.0_00114.1_g00001.1, Rsa1.0_00118.1_g00007.1, Rsa1.0_00119.1_g00033.1, Rsa1.0_00125.1_g00014.1, Rsa1.0_00135.1_g00006.1, Rsa1.0_00144.1_g00026.1, Rsa1.0_00145.1_g00009.1, Rsa1.0_00154.1_g00001.1, Rsa1.0_00156.1_g00010.1, Rsa1.0_00161.1_g00024.1, Rsa1.0_00163.1_g00023.1, Rsa1.0_00163.1_g00024.1, Rsa1.0_00182.1_g00024.1, Rsa1.0_00193.1_g00016.1, Rsa1.0_00230.1_g00016.1, Rsa1.0_00230.1_g00017.1, Rsa1.0_00267.1_g00003.1, Rsa1.0_00269.1_g00035.1, Rsa1.0_00273.1_g00012.1, Rsa1.0_00293.1_g00037.1, Rsa1.0_00301.1_g00027.1, Rsa1.0_00344.1_g00006.1, Rsa1.0_00351.1_g00025.1, Rsa1.0_00372.1_g00005.1,
Rsa1.0_00372.1_g00006.1, Rsa1.0_00380.1_g00018.1, Rsa1.0_00396.1_g00003.1, Rsa1.0_00398.1_g00008.1, Rsa1.0_00410.1_g00005.1, Rsa1.0_00410.1_g00006.1, Rsa1.0_00471.1_g00021.1, Rsa1.0_00539.1_g00014.1, Rsa1.0_00553.1_g00006.1, Rsa1.0_00553.1_g00010.1, Rsa1.0_00580.1_g00013.1, Rsa1.0_00581.1_g00005.1, Rsa1.0_00606.1_g00012.1, Rsa1.0_00635.1_g00002.1, Rsa1.0_00656.1_g00006.1, Rsa1.0_00662.1_g00021.1, Rsa1.0_00681.1_g00001.1, Rsa1.0_00701.1_g00006.1, Rsa1.0_00728.1_g00016.1, Rsa1.0_00741.1_g00014.1, Rsa1.0_00758.1_g00004.1, Rsa1.0_00810.1_g00008.1, Rsa1.0_00858.1_g00006.1, Rsa1.0_00890.1_g00018.1, Rsa1.0_00894.1_g00018.1,
Rsa1.0_00910.1_g00008.1, Rsa1.0_00911.1_g00012.1, Rsa1.0_00926.1_g00024.1, Rsa1.0_00928.1_g00003.1, Rsa1.0_00942.1_g00010.1, Rsa1.0_00963.1_g00004.1, Rsa1.0_00963.1_g00005.1, Rsa1.0_01023.1_g00009.1, Rsa1.0_01032.1_g00004.1, Rsa1.0_01061.1_g00010.1, Rsa1.0_01065.1_g00010.1, Rsa1.0_01068.1_g00006.1, Rsa1.0_01100.1_g00001.1, Rsa1.0_01103.1_g00003.1, Rsa1.0_01133.1_g00001.1, Rsa1.0_01134.1_g00006.1, Rsa1.0_01144.1_g00006.1, Rsa1.0_01145.1_g00009.1, Rsa1.0_01146.1_g00007.1, Rsa1.0_01146.1_g00008.1, Rsa1.0_01149.1_g00005.1, Rsa1.0_01149.1_g00006.1, Rsa1.0_01182.1_g00022.1, Rsa1.0_01195.1_g00007.1, Rsa1.0_01273.1_g00008.1,
Rsa1.0_01283.1_g00005.1, Rsa1.0_01352.1_g00006.1, Rsa1.0_01365.1_g00010.1, Rsa1.0_01394.1_g00006.1, Rsa1.0_01414.1_g00012.1, Rsa1.0_01422.1_g00003.1, Rsa1.0_01442.1_g00006.1, Rsa1.0_01474.1_g00002.1, Rsa1.0_01474.1_g00003.1, Rsa1.0_01489.1_g00007.1, Rsa1.0_01537.1_g00016.1, Rsa1.0_01540.1_g00008.1, Rsa1.0_01781.1_g00002.1, Rsa1.0_01798.1_g00001.1, Rsa1.0_01843.1_g00007.1, Rsa1.0_01865.1_g00002.1, Rsa1.0_01996.1_g00003.1, Rsa1.0_02017.1_g00007.1, Rsa1.0_02022.1_g00007.1, Rsa1.0_02071.1_g00005.1, Rsa1.0_02157.1_g00007.1, Rsa1.0_02178.1_g00009.1, Rsa1.0_02273.1_g00006.1, Rsa1.0_02378.1_g00002.1, Rsa1.0_02387.1_g00005.1,
Rsa1.0_02521.1_g00006.1, Rsa1.0_02600.1_g00002.1, Rsa1.0_02625.1_g00012.1, Rsa1.0_02754.1_g00004.1, Rsa1.0_02794.1_g00005.1, Rsa1.0_02879.1_g00003.1, Rsa1.0_02900.1_g00001.1, Rsa1.0_02931.1_g00001.1, Rsa1.0_03152.1_g00002.1, Rsa1.0_03249.1_g00008.1, Rsa1.0_03264.1_g00008.1, Rsa1.0_03264.1_g00009.1, Rsa1.0_03280.1_g00006.1, Rsa1.0_03280.1_g00007.1, Rsa1.0_03290.1_g00003.1, Rsa1.0_03631.1_g00002.1, Rsa1.0_03631.1_g00003.1, Rsa1.0_03676.1_g00001.1, Rsa1.0_03777.1_g00003.1, Rsa1.0_03851.1_g00002.1, Rsa1.0_04128.1_g00003.1, Rsa1.0_04178.1_g00004.1, Rsa1.0_04183.1_g00002.1, Rsa1.0_04255.1_g00001.1, Rsa1.0_04255.1_g00002.1,
Rsa1.0_04297.1_g00002.1, Rsa1.0_04472.1_g00002.1, Rsa1.0_04519.1_g00002.1, Rsa1.0_04563.1_g00004.1, Rsa1.0_04565.1_g00002.1, Rsa1.0_04632.1_g00001.1, Rsa1.0_04695.1_g00003.1, Rsa1.0_04792.1_g00002.1, Rsa1.0_04925.1_g00001.1, Rsa1.0_05322.1_g00001.1, Rsa1.0_05382.1_g00001.1, Rsa1.0_05410.1_g00002.1, Rsa1.0_05410.1_g00003.1, Rsa1.0_05441.1_g00003.1, Rsa1.0_05937.1_g00002.1, Rsa1.0_05948.1_g00001.1, Rsa1.0_06060.1_g00001.1
